Organism: Medicago truncatula. PlantSEED functional roles with their genes and reactions; genes were assigned by protein similarity to curated Arabidopsis enzymes.

Putative ubiquinol-cytochrome c reductase complex core protein I (subunit COR1)
  genes: Medtr8g102230.1, Medtr8g014660.1
  4 H+ [inside] + 2 Cytochrome c3+ [inside] + Ubiquinol-8 [inside] <=> 4 H+ [outside] + 2 Cytochrome c2+ [inside] + Ubiquinone-8 [inside]
Putative ubiquinol-cytochrome c reductase complex core protein II (subunit COR2)
  genes: Medtr7g053330.1
  4 H+ [inside] + 2 Cytochrome c3+ [inside] + Ubiquinol-8 [inside] <=> 4 H+ [outside] + 2 Cytochrome c2+ [inside] + Ubiquinone-8 [inside]
Ubiquinol-cytochrome C reductase iron-sulfur subunit (EC 1.10.2.2)
  genes: Medtr7g084150.1
  4 H+ [inside] + 2 Cytochrome c3+ [inside] + Ubiquinol-8 [inside] <=> 4 H+ [outside] + 2 Cytochrome c2+ [inside] + Ubiquinone-8 [inside]
Ubiquinol-cytochrome c reductase complex subunit 6 (hinge protein)
  genes: Medtr2g008070.1
  4 H+ [inside] + 2 Cytochrome c3+ [inside] + Ubiquinol-8 [inside] <=> 4 H+ [outside] + 2 Cytochrome c2+ [inside] + Ubiquinone-8 [inside]
Ubiquinol-cytochrome c reductase complex subunit 7
  genes: Medtr1g011880.1
  4 H+ [inside] + 2 Cytochrome c3+ [inside] + Ubiquinol-8 [inside] <=> 4 H+ [outside] + 2 Cytochrome c2+ [inside] + Ubiquinone-8 [inside]
Ubiquinol-cytochrome c reductase complex subunit 8 (ubiquinone-binding protein QP-C)
  genes: Medtr5g075690.1
  4 H+ [inside] + 2 Cytochrome c3+ [inside] + Ubiquinol-8 [inside] <=> 4 H+ [outside] + 2 Cytochrome c2+ [inside] + Ubiquinone-8 [inside]
Ubiquinol-cytochrome c reductase complex subunit 9
  genes: Medtr7g104570.1
  4 H+ [inside] + 2 Cytochrome c3+ [inside] + Ubiquinol-8 [inside] <=> 4 H+ [outside] + 2 Cytochrome c2+ [inside] + Ubiquinone-8 [inside]
ubiquinol cytochrome C oxidoreductase, cytochrome C1 subunit
  genes: Medtr6g023230.1, Medtr6g023290.1
  4 H+ [inside] + 2 Cytochrome c3+ [inside] + Ubiquinol-8 [inside] <=> 4 H+ [outside] + 2 Cytochrome c2+ [inside] + Ubiquinone-8 [inside]

PlantSEED subsystem: Respiratory complex III (cytochrome b-c1).
Class: Energy